2-deoxy-D-ribose 1-phosphate degradation in Salegentibacter flavus

Class: Carbohydrate degradation. Proteins placed by automatic annotation (unreviewed entries).

Sub-pathway: D-glyceraldehyde 3-phosphate and acetaldehyde from 2-deoxy-alpha-D-ribose 1-phosphate
Step 2 of 2: deoxyribose-phosphate aldolase (EC 4.1.2.4). Genes: deoC (SAMN05660413_02899, A0A1I5CKW3)
  2-deoxy-D-ribose 5-phosphate = D-glyceraldehyde 3-phosphate + acetaldehyde [RHEA:12821]
